Thiamine diphosphate biosynthesis in Streptococcus rubneri

Class: Cofactor biosynthesis. Proteins placed by automatic annotation (unreviewed entries).

Member: tRNA uracil 4-sulfurtransferase (EC 2.8.1.4). Genes: thiI (E5S68_01980, A0A4Z1DWL0)
  [ThiI sulfur-carrier protein]-S-sulfanyl-L-cysteine + a uridine in tRNA + 2 reduced [2Fe-2S]-[ferredoxin] + ATP + H(+) = [ThiI sulfur-carrier protein]-L-cysteine + a 4-thiouridine in tRNA + 2 oxidized [2Fe-2S]-[ferredoxin] + AMP + diphosphate [RHEA:24176]
  [ThiS sulfur-carrier protein]-C-terminal Gly-Gly-AMP + S-sulfanyl-L-cysteinyl-[cysteine desulfurase] + AH2 = [ThiS sulfur-carrier protein]-C-terminal-Gly-aminoethanethioate + L-cysteinyl-[cysteine desulfurase] + A + AMP + 2 H(+) [RHEA:43340]
